RNA biosynthesis > RNA polymerase III-dependent transcription > regulatory protein (MAF1)
Allium sativum, MapMan bin assignment (PLAZA 5.0)

Identifier: 15.4.7
Parent bin: RNA biosynthesis > RNA polymerase III-dependent transcription

Genes assigned to this bin (1):
- Asa6G05419
